Pathway: One carbon pool by folate - Pedobacter mucosus
KEGG pathway pmuo00670
Organism: Pedobacter mucosus (Prokaryotes > Bacteria > Bacteroidota > Pedobacter)
The steps and any description are KEGG's general ones. This genome's genes are matched to them by orthology.
Class: Metabolism > Metabolism of cofactors and vitamins

## C1-unit interconversion, prokaryotes (module M00140, partly present)
1. Tetrahydrofolate <=> 5,10-Methylenetetrahydrofolate. 5,10-Methylenetetrahydrofolate + Glycine + H2O <=> Tetrahydrofolate + L-Serine (R00945, EC 2.1.2.1). Catalysed by glycine hydroxymethyltransferase: LOK61_15885.
2. 5,10-Methylenetetrahydrofolate <=> 5,10-Methenyltetrahydrofolate. 5,10-Methylenetetrahydrofolate + NADP+ <=> 5,10-Methenyltetrahydrofolate + NADPH (R01220, EC 1.5.1.5). Catalysed by methylenetetrahydrofolate dehydrogenase (NADP+) / methenyltetrahydrofolate cyclohydrolase: LOK61_07605.
3. 5,10-Methenyltetrahydrofolate <=> 10-Formyltetrahydrofolate. 5,10-Methenyltetrahydrofolate + H2O <=> 10-Formyltetrahydrofolate + H+ (R01655, EC 3.5.4.9). Catalysed by methylenetetrahydrofolate dehydrogenase (NADP+) / methenyltetrahydrofolate cyclohydrolase: LOK61_07605.
4. 10-Formyltetrahydrofolate <=> Tetrahydrofolate. Reaction R00943. No gene is listed for this step.

## Further reactions
* 5-Methyltetrahydrofolate <=> Tetrahydrofolate. 5-Methyltetrahydrofolate + L-Homocysteine <=> Tetrahydrofolate + L-Methionine (R00946, EC 2.1.1.13). Catalysed by 5-methyltetrahydrofolate--homocysteine methyltransferase: metH (LOK61_19710).
* Tetrahydrofolate <=> 5,10-Methylenetetrahydrofolate. [Protein]-S8-aminomethyldihydrolipoyllysine + Tetrahydrofolate <=> Dihydrolipoylprotein + 5,10-Methylenetetrahydrofolate + Ammonia (R04125, EC 2.1.2.10). Catalysed by glycine cleavage system T protein (aminomethyltransferase): gcvT (LOK61_19955).
* 5,10-Methylenetetrahydrofolate <=> Dihydrofolate. dUMP + 5,10-Methylenetetrahydrofolate <=> Dihydrofolate + dTMP (R02101, EC 2.1.1.45). Catalysed by thymidylate synthase: LOK61_11185.
* Dihydrofolate <=> Tetrahydrofolate. Tetrahydrofolate + NAD+ <=> Dihydrofolate + NADH + H+ (R00936, EC 1.5.1.3). Catalysed by dihydrofolate reductase: LOK61_11195.
* Dihydrofolate <=> Tetrahydrofolate. Tetrahydrofolate + NADP+ <=> Dihydrofolate + NADPH + H+ (R00939, EC 1.5.1.3). Catalysed by dihydrofolate reductase: LOK61_11195.
* 5,10-Methylenetetrahydrofolate => 5-Methyltetrahydrofolate. 5-Methyltetrahydrofolate + NAD+ <=> 5,10-Methylenetetrahydrofolate + NADH + H+ (R07168, EC 1.5.1.54). Catalysed by methylenetetrahydrofolate reductase (NADH): LOK61_19715.
* 5,10-Methenyltetrahydrofolate => Folinic acid. Folinic acid <=> 5,10-Methenyltetrahydrofolate + H2O (R02300, EC 2.1.2.10). Catalysed by glycine cleavage system T protein (aminomethyltransferase): gcvT.
* 5,10-Methenyltetrahydrofolate => Tetrahydrofolate. 5'-Phosphoribosylglycinamide + 5,10-Methenyltetrahydrofolate + H2O <=> 5'-Phosphoribosyl-N-formylglycinamide + Tetrahydrofolate (R04326, EC 2.1.2.2). Catalysed by phosphoribosylglycinamide formyltransferase 1: LOK61_11630.
* 10-Formyltetrahydrofolate => Tetrahydrofolate. 10-Formyltetrahydrofolate + H2O <=> Formate + Tetrahydrofolate (R00944, EC 3.5.1.10). Catalysed by formyltetrahydrofolate deformylase: purU (LOK61_17020).
* 10-Formyltetrahydrofolate => Tetrahydrofolate. L-Methionyl-tRNA + 10-Formyltetrahydrofolate <=> Tetrahydrofolate + N-Formylmethionyl-tRNA (R03940, EC 2.1.2.9). Catalysed by methionyl-tRNA formyltransferase: fmt (LOK61_11660).
* 10-Formyltetrahydrofolate <=> Tetrahydrofolate. 10-Formyltetrahydrofolate + 5'-Phosphoribosylglycinamide <=> Tetrahydrofolate + 5'-Phosphoribosyl-N-formylglycinamide (R04325, EC 2.1.2.2). Catalysed by phosphoribosylglycinamide formyltransferase 1: LOK61_11630.
* 10-Formyltetrahydrofolate <=> Tetrahydrofolate. 10-Formyltetrahydrofolate + 1-(5'-Phosphoribosyl)-5-amino-4-imidazolecarboxamide <=> Tetrahydrofolate + 1-(5'-Phosphoribosyl)-5-formamido-4-imidazolecarboxamide (R04560, EC 2.1.2.3). Catalysed by phosphoribosylaminoimidazolecarboxamide formyltransferase / IMP cyclohydrolase: purH (LOK61_01985).
* Folate => Tetrahydrofolate. Tetrahydrofolate + 2 NAD+ <=> Folate + 2 NADH + 2 H+ (R00937, EC 1.5.1.3). Catalysed by dihydrofolate reductase: LOK61_11195.
* Folate => Tetrahydrofolate. Tetrahydrofolate + 2 NADP+ <=> Folate + 2 NADPH + 2 H+ (R00940, EC 1.5.1.3). Catalysed by dihydrofolate reductase: LOK61_11195.
* Folate <=> Dihydrofolate. Dihydrofolate + NAD+ <=> Folate + NADH + H+ (R02235, EC 1.5.1.3). Catalysed by dihydrofolate reductase: LOK61_11195.
* Folate <=> Dihydrofolate. Dihydrofolate + NADP+ <=> Folate + NADPH + H+ (R02236, EC 1.5.1.3). Catalysed by dihydrofolate reductase: LOK61_11195.

## Modules complete in this genome
* Tetrahydrofolate biosynthesis, GTP => THF (M00126)
* Cysteine biosynthesis, homocysteine + serine => cysteine (M00338)
* Glycine cleavage system (M00621)
